DNA replication in Halothermothrix orenii H 168

Class: Genetic information processing. Proteins placed by automatic annotation (unreviewed entries).

Member: ribonucleoside-diphosphate reductase (EC 1.17.4.1). Genes: Hore_22200 (B8D0M9)
  a 2'-deoxyribonucleoside 5'-diphosphate + [thioredoxin]-disulfide + H2O = a ribonucleoside 5'-diphosphate + [thioredoxin]-dithiol [RHEA:23252]
